superpathway of gibberellin GA12 biosynthesis

Organism: Hordeum vulgare subsp. vulgare
Source: BarleyCyc enzyme list, placed on PMN pathways by enzyme name (computationally predicted pathway/genome database)

Identifier: PWY-5053
Pathway class: Gibberellin and Gibberellin Precursor Biosynthesis
Sub-pathways: ent-kaurene biosynthesis I
Linked pathways: geranylgeranyl diphosphate -> geranylgeranyl diphosphate biosynthesis
Evidence in the reference record: computational

Summary (from the reference record of this pathway):
Note: The existence of this superpathway in poplar has been computationally predicted. A preliminary review by a curator indicates that the pathway might be relevant in poplar. Most importantly, GA12, which is derived from ent-kaurene, and many of its downstream products have been detected in Populus species [PMID 10888850, 11941469, 11867101, 19228336] and the steps of GA12 biosynthesis appear to be conserved among higher plants [PMID 16236158]. In addition, there is evidence for the transcription of a putative ent-copalyl diphosphate synthase in Populus tremula [PMID 16236158]. Nevertheless, the existence of this pathway in poplar has not been experimentally verified. For more information on the pathway please refer to the corresponding PlantCyc pathway linked to this page and please refer to the component subpathways linked to this pathway.

Steps:
[ent-kaurene biosynthesis I]
1. geranylgeranyl diphosphate => (-)-ent-copalyl diphosphate (EC 5.5.1.13; 5.5.1.13-RXN)
   enzyme: ent-copalyl diphosphate synthase, encoded by HORVU.MOREX.r3.7HG0751250, HORVU.MOREX.r3.7HG0751260, HORVU.MOREX.r3.1HG0028250
2. (-)-ent-copalyl diphosphate => diphosphate + ent-kaurene (EC 4.2.3.19; 4.2.3.19-RXN)
   enzyme: ent-kaurene synthase, encoded by HORVU.MOREX.r3.5HG0499360, HORVU.MOREX.r3.2HG0191330, HORVU.MOREX.r3.2HG0191390, HORVU.MOREX.r3.2HG0192120
[gibberellin A12 biosynthesis]
3. H+ + ent-kaurene + dioxygen + NADPH => H2O + NADP+ + ent-kaurenol (EC 1.14.13.78; 1.14.13.78-RXN)
4. ent-kaurenol + NADPH + H+ + dioxygen => ent-kaurenal + NADP+ + 2 H2O (EC 1.14.13.78; RXN-5242)
5. ent-kaurenal + NADPH + dioxygen => ent-kaur-16-en-19-oate + NADP+ + H2O (EC 1.14.13.78; RXN-7580)
6. H+ + ent-kaur-16-en-19-oate + dioxygen + NADPH => ent-7α-hydroxykaur-16-en-19-oate + H2O + NADP+ (EC 1.14.13.79; 1.14.13.79-RXN)
7. ent-7α-hydroxykaur-16-en-19-oate + NADPH + H+ + dioxygen => gibberellin A12-aldehyde + NADP+ + 2 H2O (EC 1.14.13.79; RXN1F-160)
8. gibberellin A12-aldehyde + NADPH + dioxygen => gibberellin A12 + NADP+ + H2O (EC 1.14.13.79; RXN1F-161)

Genes (7): HORVU.MOREX.r3.7HG0751250, HORVU.MOREX.r3.7HG0751260, HORVU.MOREX.r3.1HG0028250, HORVU.MOREX.r3.5HG0499360, HORVU.MOREX.r3.2HG0191330, HORVU.MOREX.r3.2HG0191390, HORVU.MOREX.r3.2HG0192120
